Tetrahydrofolate interconversion in Alteromonas genovensis

Class: One-carbon metabolism. Proteins placed by automatic annotation (unreviewed entries).

Member: glycine hydroxymethyltransferase (EC 2.1.2.1). Genes: glyA (GTQ48_02660, A0A6N9TED8)
  (6R)-5,10-methylene-5,6,7,8-tetrahydrofolate + glycine + H2O = (6S)-5,6,7,8-tetrahydrofolate + L-serine [RHEA:15481]
Member: methylenetetrahydrofolate reductase (NADH) (EC 1.5.1.54); methylenetetrahydrofolate reductase [NAD(P)H] (EC 1.5.1.20). Genes: metF (GTQ48_11590, A0A6N9TI53)
  (6S)-5-methyl-5,6,7,8-tetrahydrofolate + NAD(+) = (6R)-5,10-methylene-5,6,7,8-tetrahydrofolate + NADH + H(+) [RHEA:19821]
Member: methenyltetrahydrofolate cyclohydrolase (EC 3.5.4.9); methylenetetrahydrofolate dehydrogenase (NADP(+)) (EC 1.5.1.5). Genes: folD (GTQ48_02360, A0A6N9TB24)
  (6R)-5,10-methenyltetrahydrofolate + H2O = (6R)-10-formyltetrahydrofolate + H(+) [RHEA:23700]
  (6R)-5,10-methylene-5,6,7,8-tetrahydrofolate + NADP(+) = (6R)-5,10-methenyltetrahydrofolate + NADPH [RHEA:22812]
